Organism: Chinchilla lanigera
Source: Rat Genome Database Pathway Ontology annotations
Evidence codes: ISO sequence orthology

Genes annotated directly (9):
- Baz1a (bromodomain adjacent to zinc finger domain 1A): ISO PMID:21358755
- Baz1b (bromodomain adjacent to zinc finger domain 1B): ISO PMID:21358755
- Bptf (bromodomain PHD finger transcription factor): ISO PMID:21358755
- Chrac1 (chromatin accessibility complex subunit 1): ISO PMID:21358755
- Pole3 (DNA polymerase epsilon 3, accessory subunit): ISO PMID:21358755
- Rbbp4 (RB binding protein 4, chromatin remodeling factor): ISO PMID:21358755
- Rbbp7 (RB binding protein 7, chromatin remodeling factor): ISO PMID:21358755
- Smarca1 (SNF2 related chromatin remodeling ATPase 1): ISO PMID:21358755
- Smarca5 (SNF2 related chromatin remodeling ATPase 5): ISO PMID:21358755

Pathway: ISWI family mediated chromatin remodeling pathway
The ISWI (imitation switch) family of remodelers has initially been purified from Drosophila melanogaster. Eukaryotes assemble several ISWI complexes using one or two different catalytic subunits. Many complexes function to promote chromatin assembly and repression of transcription. Overall, the pathway is important for DNA replication and repair along with the regulation of transcription.
Identifier: PW:0001407
Parent terms: is a chromatin remodeling pathway
